Pathway: Ascorbate and aldarate metabolism - Pelagibacterium nitratireducens
KEGG pathway pnf00053
Organism: Pelagibacterium nitratireducens (Prokaryotes > Bacteria > Alphaproteobacteria > Pelagibacterium)
Derived from the reference map by orthology, which does not show that the pathway is active here.
Only part of this genome's gene assignments is listed here.
Class: Metabolism > Carbohydrate metabolism

[Reactions]
* UDP-glucuronate <=> UDP-D-galacturonate (R01385, EC 5.1.3.6). Catalysed by UDP-glucuronate 4-epimerase: V6617_02425.
* L-Arabinonate <=> 2-Dehydro-3-deoxy-L-arabinonate. L-Arabinonate <=> 2-Dehydro-3-deoxy-L-arabinonate + H2O (R02522, EC 4.2.1.25). Catalysed by L-arabonate dehydrase: araD (V6617_15390).

[Modules complete in this genome]
* UDP-GlcA/GalA biosynthesis, UDP-Glc => UDP-GlcA => UDP-GalA (M00999)
